Glutamate metabolism in Agrobacterium tumefaciens F2
Subsystem of AGORA2 Agrobacterium tumefaciens F2, a genome-scale metabolic model of Agrobacterium tumefaciens F2, version 2.01. It holds 12 reactions and 14 genes.

1. 1-pyrroline-5-carboxylate dehydrogenase, EC 1.5.1.12
   1-Pyrroline-5-carboxylate + 2 Water + Nicotinamide adenine dinucleotide → L-glutamate + proton + Nicotinamide adenine dinucleotide - reduced  (cytosol)
   Genes: g.23531.CDS.3300

2. L-Alanine Transaminase, EC 2.6.1.2
   2-Oxoglutarate + L-alanine ⇌ L-glutamate + Pyruvate  (cytosol)

3. Glutamine Synthetase, EC 6.3.1.2
   ATP + L-glutamate + Ammonium → ADP + L-glutamine + proton + hydrogenphosphate  (cytosol)
   Genes: 1050720.3.peg.2081

4. glutaminase, EC 1.4.1.13, 1.4.7.1, 3.5.1.2, 3.5.1.38, 4.3.3.6, 6.3.4.2, 6.3.5.2, 6.3.5.4, 6.3.5.5
   L-glutamine + Water → L-glutamate + Ammonium  (cytosol)
   Genes: 1050720.3.peg.1960

5. Glutamate Decarboxylase, EC 4.1.1.15
   L-glutamate + proton → 4-Aminobutanoate + Carbon dioxide  (cytosol)
   Genes: g.23531.CDS.4808

6. 4-aminobutyrate transaminase, EC 2.6.1.19
   4-Aminobutanoate + 2-Oxoglutarate → L-glutamate + Succinic semialdehyde  (cytosol)
   Genes: g.23531.CDS.4823

7. glutamate dehydrogenase (NAD), EC 1.4.1.4
   L-glutamate + Water + Nicotinamide adenine dinucleotide → 2-Oxoglutarate + proton + Nicotinamide adenine dinucleotide - reduced + Ammonium  (cytosol)
   Genes: 1050720.3.peg.567

8. D-alanine transaminase, EC 2.6.1.21
   2-Oxoglutarate + D-alanine ⇌ D-Glutamate + Pyruvate  (cytosol)
   Genes: g.23531.CDS.74

9. glutamate racemase, EC 5.1.1.3
   D-Glutamate ⇌ L-glutamate  (cytosol)
   Genes: 1050720.3.peg.1951

10. L-Glutamate:NADP+ oxidoreductase (transaminating), EC 1.4.1.13
   2 L-glutamate + Nicotinamide adenine dinucleotide phosphate ⇌ 2-Oxoglutarate + L-glutamine + proton + Nicotinamide adenine dinucleotide phosphate - reduced  (cytosol)
   Genes: g.23531.CDS.3249 and (g.23531.CDS.3173 or g.23531.CDS.603)

11. glutamate synthase (NADPH), EC 1.4.1.13
   2-Oxoglutarate + L-glutamine + proton + Nicotinamide adenine dinucleotide phosphate - reduced → 2 L-glutamate + Nicotinamide adenine dinucleotide phosphate  (cytosol)
   Genes: 1050720.3.peg.3198 or 1050720.3.peg.3200 or 1050720.3.peg.785

12. 1-pyrroline-5-carboxylate dehydrogenase, EC 1.5.1.12
   L-Glutamate 5-semialdehyde + Water + Nicotinamide adenine dinucleotide → L-glutamate + 2 proton + Nicotinamide adenine dinucleotide - reduced  (cytosol)
   Genes: g.23531.CDS.3300

Genes: g.23531.CDS.4823, g.23531.CDS.74, 1050720.3.peg.2081, g.23531.CDS.4808, 1050720.3.peg.567, 1050720.3.peg.1960, g.23531.CDS.3249, g.23531.CDS.3173, g.23531.CDS.603, 1050720.3.peg.1951, 1050720.3.peg.3198, 1050720.3.peg.3200, 1050720.3.peg.785, g.23531.CDS.3300